Organism: Lotus japonicus
Source: MapMan bin assignment (MapMan store resource 543)

Genes assigned to this bin (2):
- lotjagi1g1v0735500
- lotjagi5g1v0102700

MapMan bin: Redox homeostasis > thiol-based redox regulation > peroxiredoxin activities > typical 2-Cys peroxiredoxin (2-CysPrx)
Identifier: 10.4.2.1
Parent bin: Redox homeostasis > thiol-based redox regulation > peroxiredoxin activities
